Adenosylcobalamin biosynthesis in Gluconobacter aidae

Class: Cofactor biosynthesis. Proteins placed by automatic annotation (unreviewed entries).

Sub-pathway: adenosylcobalamin from cob(II)yrinate a,c-diamide
Step 2 of 7: corrinoid adenosyltransferase (EC 2.5.1.17). Genes: GFJ39_00175 (A0A7X1VLJ2)
  2 cob(II)alamin + reduced [electron-transfer flavoprotein] + 2 ATP = 2 adenosylcob(III)alamin + 2 triphosphate + oxidized [electron-transfer flavoprotein] + 3 H(+) [RHEA:28671]
  2 cob(II)yrinate a,c diamide + reduced [electron-transfer flavoprotein] + 2 ATP = 2 adenosylcob(III)yrinate a,c-diamide + 2 triphosphate + oxidized [electron-transfer flavoprotein] + 3 H(+) [RHEA:11528]
